Organism: Amycolatopsis eburnea. Proteins placed by automatic annotation (unreviewed entries).

Other members. Genes: fahA (EIY87_24535, A0A3R9DYJ8), fahA (EIY87_30865, A0A3R9F3Y0)

Pathway: L-phenylalanine degradation (amino-acid degradation) in Amycolatopsis eburnea.
